Organism: Chlamydomonas reinhardtii
Source: MapMan bin assignment (MapMan 3, JGI v5.5)

Genes assigned to this bin (1):
- CHLRE_16g673281v5 (uncharacterized protein)

MapMan bin: misc > oxygenases
Identifier: 26.14
Parent bin: "misc
